# Phytohormone action > brassinosteroid > perception and signal transduction > receptor complex > co-receptor protein kinase (BAK/SERK)

Organism: Lotus japonicus
Source: MapMan bin assignment (MapMan store resource 543)

Genes assigned to this bin (3):
- lotjagi5g1v0283100
- lotjagi6g1v0354800
- lotjagi2g1v0096200

Identifier: 11.3.2.1.2
Parent bin: Phytohormone action > brassinosteroid > perception and signal transduction > receptor complex
